Organism: Microvirga flocculans. Proteins placed by automatic annotation (unreviewed entries).

Sub-pathway: UDP from UMP (UMPK route)
Step 1 of 1: UMP kinase (EC 2.7.4.22). Genes: pyrH (GGR34_002519, A0A7W6N8V8)
  UMP + ATP = UDP + ADP [RHEA:24400]

Sub-pathway: CTP from UDP
Step 2 of 2: CTP synthase (glutamine hydrolyzing) (EC 6.3.4.2). Genes: pyrG (GGR34_002488, A0A7W6IH95)
  UTP + L-glutamine + ATP + H2O = CTP + L-glutamate + ADP + phosphate + 2 H(+) [RHEA:26426]
  L-glutamine + H2O = L-glutamate + NH4(+) [RHEA:15889]
  UTP + NH4(+) + ATP = CTP + ADP + phosphate + 2 H(+) [RHEA:16597]

Pathway: CTP biosynthesis via de novo pathway (pyrimidine metabolism) in Microvirga flocculans.
